# Coenzyme metabolism > tetrapyrrol biosynthesis > 5-aminolevulinic acid formation > glutamyl-tRNA reductase

Organism: Daucus carota
Source: MapMan bin assignment (PLAZA 5.0)

Genes assigned to this bin (3):
- DCAR_009549
- DCAR_020032
- DCAR_029184

Identifier: 7.12.1.2
Parent bin: Coenzyme metabolism > tetrapyrrol biosynthesis > 5-aminolevulinic acid formation
